EMBL GEMs Oceanithermus profundus DSM 14977: Arginine and proline metabolism
Organism: Oceanithermus profundus DSM 14977
30 reactions and 29 genes.
The model file names no subsystems; reactions are grouped by the subsystem or pathway that their identifiers have in BiGG, VMH, KEGG or MetaCyc, so a group may be only a fragment of its pathway.

reaction | equation | compartment | EC | gene rule | PMID
ACODA: Acetylornithine deacetylase | N2-Acetyl-L-ornithine + H2O → Acetate + Ornithine | cytosol | 3.5.1.16 | WP_013458326.1 | -
OCBT: Ornithine carbamoyltransferase | Carbamoyl phosphate + Ornithine ⇌ L-Citrulline + H+ + Phosphate | cytosol | 2.1.3.3 | WP_013458144.1 | -
ARGSS: Argininosuccinate synthase | L-Aspartate + ATP + L-Citrulline → AMP + N(omega)-(L-Arginino)succinate + H+ + Diphosphate | cytosol | 6.3.4.5 | WP_013457397.1 | -
ARGSL: Argininosuccinate lyase | N(omega)-(L-Arginino)succinate ⇌ L-Arginine + Fumarate | cytosol | 4.3.2.1 | WP_013457398.1 | -
ORNCD: Ornithine cyclodeaminase | Ornithine → Ammonium + L-Proline | cytosol | 4.3.1.12 | WP_013457911.1 | -
ORNTA: Ornithine transaminase | 2-Oxoglutarate + Ornithine → L-Glutamate + L-Glutamate 5-semialdehyde | cytosol | 2.6.1.13 | WP_013457686.1 | -
G5SADs: L-glutamate 5-semialdehyde dehydratase (spontaneous) | L-Glutamate 5-semialdehyde → 1-Pyrroline-5-carboxylate + H+ + H2O | cytosol | - | none (spontaneous) | -
P5CD: 1-pyrroline-5-carboxylate dehydrogenase | 1-Pyrroline-5-carboxylate + 2 H2O + Nicotinamide adenine dinucleotide → L-Glutamate + H+ + Nicotinamide adenine dinucleotide - reduced | cytosol | 1.5.1.12 | WP_013458665.1 | -
ACGS: N-acetylglutamate synthase | Acetyl-CoA + L-Glutamate → N-Acetyl-L-glutamate + Coenzyme A + H+ | cytosol | 2.3.1.1 | WP_013457399.1 or WP_013458142.1 | -
ACGK: Acetylglutamate kinase | N-Acetyl-L-glutamate + ATP → N-Acetyl-L-glutamyl 5-phosphate + ADP | cytosol | 2.7.2.8 | WP_013456662.1 or WP_041554851.1 | -
AGPR: N-acetyl-g-glutamyl-phosphate reductase | N-Acetyl-L-glutamate 5-semialdehyde + Nicotinamide adenine dinucleotide phosphate + Phosphate ⇌ N-Acetyl-L-glutamyl 5-phosphate + H+ + Nicotinamide adenine dinucleotide phosphate - reduced | cytosol | 1.2.1.38 | WP_013458143.1 or WP_013458411.1 | -
ACOTA: Acetylornithine transaminase | N2-Acetyl-L-ornithine + 2-Oxoglutarate ⇌ N-Acetyl-L-glutamate 5-semialdehyde + L-Glutamate | cytosol | 2.6.1.11 | WP_013458419.1 | -
NACODA: N-acetylornithine deacetylase | N-Acetyl-L-glutamate 5-semialdehyde + H2O → Acetate + L-Glutamate 5-semialdehyde | cytosol | - | WP_013458326.1 | -
GLU5K: Glutamate 5-kinase | ATP + L-Glutamate → ADP + L-Glutamate 5-phosphate | cytosol | 2.7.2.11 | WP_013458029.1 | -
G5SD: Glutamate-5-semialdehyde dehydrogenase | L-Glutamate 5-phosphate + H+ + Nicotinamide adenine dinucleotide phosphate - reduced → L-Glutamate 5-semialdehyde + Nicotinamide adenine dinucleotide phosphate + Phosphate | cytosol | 1.2.1.41 | WP_013458030.1 | -
UNK3: 2-keto-4-methylthiobutyrate transamination | L-Glutamate + 2-keto-4-methylthiobutyrate → 2-Oxoglutarate + L-Methionine | cytosol | 2.6.1.5, 2.6.1.57 | WP_013458503.1 | -
ABTA: 4-aminobutyrate transaminase | 4-Aminobutanoate + 2-Oxoglutarate → L-Glutamate + Succinic semialdehyde | cytosol | 2.6.1.19 | WP_013457605.1 or WP_041554028.1 | -
SSALx: Succinate-semialdehyde dehydrogenase (NAD) | H2O + Nicotinamide adenine dinucleotide + Succinic semialdehyde → 2 H+ + Nicotinamide adenine dinucleotide - reduced + Succinate | cytosol | 1.2.1.24 | WP_013458396.1 or WP_013458595.1 | -
SSALy: Succinate-semialdehyde dehydrogenase (NADP) | H2O + Nicotinamide adenine dinucleotide phosphate + Succinic semialdehyde → 2 H+ + Nicotinamide adenine dinucleotide phosphate - reduced + Succinate | cytosol | 1.2.1.79 | WP_013458595.1 | -
PTRCTA: Putrescine Transaminase | 2-Oxoglutarate + Putrescine → 4-Aminobutanal + L-Glutamate | cytosol | 2.6.1.82 | WP_013457686.1 | -
P5CR: Pyrroline-5-carboxylate reductase | 1-Pyrroline-5-carboxylate + 2 H+ + Nicotinamide adenine dinucleotide phosphate - reduced → Nicotinamide adenine dinucleotide phosphate + L-Proline | cytosol | 1.5.1.2 | WP_013457713.1 | -
P5CRx: Pyrroline-5-carboxylate reductase(nadh) | 1-Pyrroline-5-carboxylate + 2 H+ + Nicotinamide adenine dinucleotide - reduced → Nicotinamide adenine dinucleotide + L-Proline | cytosol | 1.5.99.8 | WP_013457713.1 | -
ADMDC: Adenosylmethionine decarboxylase | S-Adenosyl-L-methionine + H+ → S-Adenosylmethioninamine + CO2 | cytosol | 4.1.1.50 | WP_013456827.1 | -
SPMS: Spermidine synthase | S-Adenosylmethioninamine + Putrescine → 5-Methylthioadenosine + H+ + Spermidine | cytosol | 2.5.1.16 | - | -
MTAN: Methylthioadenosine nucleosidase | 5-Methylthioadenosine + H2O → 5-Methylthio-D-ribose + Adenine | cytosol | 3.2.2.9 | WP_013458562.1 | -
MTRK: 5-methylthioribose kinase | 5-Methylthio-D-ribose + ATP → ADP + H+ + 5-Methylthio-5-deoxy-D-ribose 1-phosphate | cytosol | 2.7.1.100 | WP_013456997.1 | -
MTRI: 5-methylthioribose-1-phosphate isomerase | 5-Methylthio-5-deoxy-D-ribose 1-phosphate ⇌ 5-Methylthio-5-deoxy-D-ribulose 1-phosphate | cytosol | 5.3.1.23 | WP_013456997.1 or WP_013456998.1 or WP_013458808.1 | -
MDRPD: 5-Methylthio-5-deoxy-D-ribulose 1-phosphate dehydratase | 5-Methylthio-5-deoxy-D-ribulose 1-phosphate → H2O + 2,3-diketo-5-methylthio-1-phosphopentane | cytosol | 4.2.1.109 | - | -
DKMPPD: 2,3-diketo-5-methylthio-1-phosphopentane degradation reaction | H2O + O2 + 2,3-diketo-5-methylthio-1-phosphopentane → Formate + 2 H+ + Phosphate + 2-keto-4-methylthiobutyrate | cytosol | - | - | -
CBPS: Carbamoyl-phosphate synthase (glutamine-hydrolysing) | 2 ATP + L-Glutamine + H2O + Bicarbonate → 2 ADP + Carbamoyl phosphate + L-Glutamate + 2 H+ + Phosphate | cytosol | 6.3.5.5 | WP_013457400.1 or WP_013457957.1 or (WP_013457400.1 and WP_013457957.1) | -